A KEGG organism pathway
Organism: Microcella daejeonensis (Prokaryotes > Bacteria > Actinomycetota > Microcella)
Genes are placed on KEGG's reference pathway by orthology. The organism may not use every step.

Reaction sequence 1 (genes listed for only part of it)
1) Lycopene <=> gamma-Carotene (R05341, EC 5.5.1.19). Catalysed by lycopene beta-cyclase: OVN18_04920.
2) gamma-Carotene <=> beta-Carotene (R03824, EC 5.5.1.19). Catalysed by lycopene beta-cyclase: OVN18_04920.
3) beta-Carotene => beta-Cryptoxanthin. Reaction R07558. No gene is listed for this step.
4) beta-Cryptoxanthin => Zeaxanthin. Reaction R07559. No gene is listed for this step.

Further reactions
- delta-Carotene <=> alpha-Carotene (R06962, EC 5.5.1.19). Catalysed by lycopene beta-cyclase: OVN18_04920.
- all-trans-Neurosporene <=> beta-Zeacarotene (R04801, EC 5.5.1.19). Catalysed by lycopene beta-cyclase: OVN18_04920.
- beta-Zeacarotene <=> 7,8-Dihydro-beta-carotene (R07856, EC 5.5.1.19). Catalysed by lycopene beta-cyclase: OVN18_04920.

The pathway described above: Carotenoid biosynthesis - Microcella daejeonensis
KEGG pathway mdb00906
Class: Metabolism > Metabolism of terpenoids and polyketides
